# Lysine biosynthesis - Oceanimonas pelagia
KEGG pathway ope00300
Organism: Oceanimonas pelagia (Prokaryotes > Bacteria > other Gammaproteobacteria > Oceanimonas)
Derived from the reference map by orthology, which does not show that the pathway is active here.
Class: Metabolism > Amino acid metabolism

## Lysine biosynthesis, succinyl-DAP pathway, aspartate => lysine (module M00016, complete in this genome)
1. L-Aspartate => 4-Phospho-L-aspartate. ATP + L-Aspartate <=> ADP + 4-Phospho-L-aspartate (R00480, EC 2.7.2.4). Catalysed by aspartate kinase: PU634_06030, lysC (PU634_09125); bifunctional aspartokinase / homoserine dehydrogenase 1: thrA (PU634_09965); bifunctional aspartokinase / homoserine dehydrogenase 2: metL (PU634_17010).
2. 4-Phospho-L-aspartate => L-Aspartate 4-semialdehyde. L-Aspartate 4-semialdehyde + Orthophosphate + NADP+ <=> 4-Phospho-L-aspartate + NADPH + H+ (R02291, EC 1.2.1.11). Catalysed by aspartate-semialdehyde dehydrogenase: asd (PU634_02790).
3. L-Aspartate 4-semialdehyde => (2S,4S)-4-Hydroxy-2,3,4,5-tetrahydrodipicolinate. L-Aspartate 4-semialdehyde + Pyruvate <=> (2S,4S)-4-Hydroxy-2,3,4,5-tetrahydrodipicolinate + H2O (R10147, EC 4.3.3.7). Catalysed by 4-hydroxy-tetrahydrodipicolinate synthase: PU634_12115, dapA (PU634_13445), PU634_04715.
4. (2S,4S)-4-Hydroxy-2,3,4,5-tetrahydrodipicolinate => 2,3,4,5-Tetrahydrodipicolinate. 2,3,4,5-Tetrahydrodipicolinate + NAD+ + H2O <=> (2S,4S)-4-Hydroxy-2,3,4,5-tetrahydrodipicolinate + NADH + H+ (R04198, EC 1.17.1.8). Catalysed by 4-hydroxy-tetrahydrodipicolinate reductase: dapB (PU634_09435). Alternatively: 2,3,4,5-Tetrahydrodipicolinate + NADP+ + H2O <=> (2S,4S)-4-Hydroxy-2,3,4,5-tetrahydrodipicolinate + NADPH + H+ (R04199, EC 1.17.1.8). Catalysed by 4-hydroxy-tetrahydrodipicolinate reductase: dapB.
5. 2,3,4,5-Tetrahydrodipicolinate => N-Succinyl-2-L-amino-6-oxoheptanedioate. Succinyl-CoA + 2,3,4,5-Tetrahydrodipicolinate + H2O <=> CoA + N-Succinyl-2-L-amino-6-oxoheptanedioate (R04365, EC 2.3.1.117). Catalysed by 2,3,4,5-tetrahydropyridine-2,6-dicarboxylate N-succinyltransferase: dapD (PU634_03535).
6. N-Succinyl-2-L-amino-6-oxoheptanedioate <=> N-Succinyl-LL-2,6-diaminoheptanedioate. N-Succinyl-LL-2,6-diaminoheptanedioate + 2-Oxoglutarate <=> N-Succinyl-2-L-amino-6-oxoheptanedioate + L-Glutamate (R04475, EC 2.6.1.17). Catalysed by acetylornithine/N-succinyldiaminopimelate aminotransferase: PU634_02410.
7. N-Succinyl-LL-2,6-diaminoheptanedioate => LL-2,6-Diaminoheptanedioate. N-Succinyl-LL-2,6-diaminoheptanedioate + H2O <=> Succinate + LL-2,6-Diaminoheptanedioate (R02734, EC 3.5.1.18). Catalysed by succinyl-diaminopimelate desuccinylase: dapE (PU634_05545).
8. LL-2,6-Diaminoheptanedioate <=> meso-2,6-Diaminoheptanedioate (R02735, EC 5.1.1.7). Catalysed by diaminopimelate epimerase: dapF (PU634_16085).
9. meso-2,6-Diaminoheptanedioate => L-Lysine. meso-2,6-Diaminoheptanedioate <=> L-Lysine + CO2 (R00451, EC 4.1.1.20). Catalysed by diaminopimelate decarboxylase: PU634_12755, lysA (PU634_16080).

## Further reactions
2-Oxoadipate <=> L-2-Aminoadipate. L-2-Aminoadipate + 2-Oxoglutarate <=> 2-Oxoadipate + L-Glutamate (R01939, EC 2.6.1.39). Catalysed by 2-aminoadipate transaminase: PU634_13390.
meso-2,6-Diaminoheptanedioate => UDP-N-acetylmuramoyl-L-alanyl-gamma-D-glutamyl-meso-2,6-diaminopimelate. ATP + UDP-N-acetylmuramoyl-L-alanyl-D-glutamate + meso-2,6-Diaminoheptanedioate <=> ADP + Orthophosphate + UDP-N-acetylmuramoyl-L-alanyl-gamma-D-glutamyl-meso-2,6-diaminopimelate (R02788, EC 6.3.2.13). Catalysed by UDP-N-acetylmuramoyl-L-alanyl-D-glutamate--2,6-diaminopimelate ligase: murE (PU634_13660).
UDP-N-acetylmuramoyl-L-alanyl-gamma-D-glutamyl-meso-2,6-diaminopimelate => UDP-N-acetylmuramoyl-L-alanyl-D-glutamyl-6-carboxy-L-lysyl-D-alanyl-D-alanine. ATP + UDP-N-acetylmuramoyl-L-alanyl-gamma-D-glutamyl-meso-2,6-diaminopimelate + D-Alanyl-D-alanine <=> ADP + Orthophosphate + UDP-N-acetylmuramoyl-L-alanyl-D-glutamyl-6-carboxy-L-lysyl-D-alanyl-D-alanine (R04617, EC 6.3.2.10). Catalysed by UDP-N-acetylmuramoyl-tripeptide--D-alanyl-D-alanine ligase: murF (PU634_13655).
L-Homoserine <=> L-Aspartate 4-semialdehyde. L-Homoserine + NAD+ <=> L-Aspartate 4-semialdehyde + NADH + H+ (R01773, EC 1.1.1.3). Catalysed by bifunctional aspartokinase / homoserine dehydrogenase 1: thrA; bifunctional aspartokinase / homoserine dehydrogenase 2: metL.
L-Homoserine <=> L-Aspartate 4-semialdehyde. L-Homoserine + NADP+ <=> L-Aspartate 4-semialdehyde + NADPH + H+ (R01775, EC 1.1.1.3). Catalysed by bifunctional aspartokinase / homoserine dehydrogenase 1: thrA; bifunctional aspartokinase / homoserine dehydrogenase 2: metL.

## Modules complete in this genome
Lysine biosynthesis, succinyl-DAP pathway, aspartate => lysine (M00016)
